Polypeptide chain elongation in Catellicoccus marimammalium M35/04/3

Class: Protein biosynthesis. Proteins placed by automatic annotation (unreviewed entries).

Other members. Genes: efp (C683_0710, K8Z8K2)
